IMP biosynthesis via salvage pathway in Microvirga thermotolerans

Class: Purine metabolism. Proteins placed by automatic annotation (unreviewed entries).

Sub-pathway: IMP from hypoxanthine
Step 1 of 1: hypoxanthine phosphoribosyltransferase (EC 2.4.2.8). Genes: hpt (GDR74_17280, A0A5P9K079)
  GMP + diphosphate = guanine + 5-phospho-alpha-D-ribose 1-diphosphate [RHEA:25424]
  IMP + diphosphate = hypoxanthine + 5-phospho-alpha-D-ribose 1-diphosphate [RHEA:17973]
